# Amino acid metabolism > degradation > branched-chain amino acid > acyl-CoA dehydrogenase oxidation > ETF electron transfer flavoprotein heterodimer > subunit beta

Organism: Digitaria exilis
Source: MapMan bin assignment (PLAZA 5.0)

Genes assigned to this bin (2):
- Dexi7B01G0002730
- Dexi7A01G0001660

Identifier: 4.2.7.8.1.2
Parent bin: Amino acid metabolism > degradation > branched-chain amino acid > acyl-CoA dehydrogenase oxidation > ETF electron transfer flavoprotein heterodimer
